Organism: Calonectris borealis. Proteins placed by automatic annotation (unreviewed entries).

Sub-pathway: acetoacetate from (S)-3-hydroxy-3-methylglutaryl-CoA
Step 1 of 1: hydroxymethylglutaryl-CoA lyase (EC 4.1.3.4). Genes: Hmgcl (CALBOR_R01650, A0A7L3X8R5), Hmgcll1 (CALBOR_R01033, A0A7L3XM01)
  (3S)-3-hydroxy-3-methylglutaryl-CoA = acetoacetate + acetyl-CoA [RHEA:24404]

Pathway: (S)-3-hydroxy-3-methylglutaryl-CoA degradation (metabolic intermediate metabolism) in Calonectris borealis.
